A KEGG organism pathway
Organism: Ignavigranum ruoffiae (Prokaryotes > Bacteria > Bacilli > Ignavigranum)
The steps and any description are KEGG's general ones. This genome's genes are matched to them by orthology.
Only part of this genome's gene assignments is listed here.

[Reactions]
3-Ketoglutaryl-[acp] methyl ester => 3-Hydroxyglutaryl-[acp] methyl ester. 3-Ketoglutaryl-[acp] methyl ester + NADPH + H+ <=> 3-Hydroxyglutaryl-[acp] methyl ester + NADP+ (R10116, EC 1.1.1.100). Catalysed by 3-oxoacyl-[acyl-carrier protein] reductase: M0R79_04845.
3-Ketopimeloyl-[acp] methyl ester => 3-Hydroxypimeloyl-[acp] methyl ester. 3-Ketopimeloyl-[acp] methyl ester + NADPH + H+ <=> 3-Hydroxypimeloyl-[acp] methyl ester + NADP+ (R10120, EC 1.1.1.100). Catalysed by 3-oxoacyl-[acyl-carrier protein] reductase: M0R79_04845.

Name of this pathway: Biotin metabolism - Ignavigranum ruoffiae
KEGG pathway iru00780
Class: Metabolism > Metabolism of cofactors and vitamins
